Organism: Digitaria exilis
Source: MapMan bin assignment (PLAZA 5.0)

Subgroup 1 (5):
Dexi1A01G0021000, Dexi3A01G0002550, Dexi3B01G0002630, Dexi8A01G0002760, Dexi8B01G0002420

MapMan bin: Protein homeostasis > ubiquitin-proteasome system > ubiquitin-fold protein conjugation > HUB conjugation
Identifier: 19.2.2.4
Parent bin: Protein homeostasis > ubiquitin-proteasome system > ubiquitin-fold protein conjugation
Child terms with annotated genes: Protein homeostasis > ubiquitin-proteasome system > ubiquitin-fold protein conjugation > HUB conjugation > ubiquitin-fold protein (HUB) (5)
